Organism: Croceicoccus ponticola. Proteins placed by automatic annotation (unreviewed entries).

Sub-pathway: L-seryl-tRNA(Sec) from L-serine and tRNA(Sec)
Step 1 of 1: serine--tRNA ligase (EC 6.1.1.11). Genes: serS (EKN06_03975, A0A437H144)
  tRNA(Sec) + L-serine + ATP = L-seryl-tRNA(Sec) + AMP + diphosphate + H(+) [RHEA:42580]
  tRNA(Ser) + L-serine + ATP = L-seryl-tRNA(Ser) + AMP + diphosphate + H(+) [RHEA:12292]

Pathway: selenocysteinyl-tRNA(Sec) biosynthesis (aminoacyl-trna biosynthesis) in Croceicoccus ponticola.
